Organism: Rhodoplanes roseus. Proteins placed by automatic annotation (unreviewed entries).

Sub-pathway: UDP-N-acetyl-alpha-D-glucosamine from N-acetyl-alpha-D-glucosamine 1-phosphate
Step 1 of 1: UDP-N-acetylglucosamine diphosphorylase (EC 2.7.7.23); glucosamine-1-phosphate N-acetyltransferase (EC 2.3.1.157). Genes: glmU (CH341_18320, A0A327KV13)
  N-acetyl-alpha-D-glucosamine 1-phosphate + UTP + H(+) = UDP-N-acetyl-alpha-D-glucosamine + diphosphate [RHEA:13509]
  alpha-D-glucosamine 1-phosphate + acetyl-CoA = N-acetyl-alpha-D-glucosamine 1-phosphate + CoA + H(+) [RHEA:13725]

Pathway: UDP-N-acetyl-alpha-D-glucosamine biosynthesis (nucleotide-sugar biosynthesis) in Rhodoplanes roseus.
